Inclusion body myositis
Organism: Bos taurus. WikiPathways WP5120.
This pathway was inferred from Homo sapiens pathway WP5120.gpml (WP5120_r142095) with a 85.0% conversion rate.
Classified as: inclusion body myositis; muscle cell; disease pathway

Inclusion body myositis (IBM) is a rare muscle degeneration diseases. It is caused by presumably both genetic risk factors and environmental factors stimulated by increasing age. The mechanism of pathogenicity includes inflammation, ER stress/unfolded protein response, and disturbed autophagy, which leads to an accumulation of inclusions. The mechanism is similar to Alzheimer's disease and Parkinson's disease in neurons. This pathway is based on Figure 1 of Askanas V. et al. 2015.

Steps of the pathway:
- [Calcium mediated T-cell apoptosis involved in inclusion body myositis] stimulates Autoimmunity
- Autoimmunity stimulates [Inflammatory response pathway]
- [Inflammatory response pathway] stimulates [Unfolded Protein Response (UPR)]
- [Unfolded Protein Response (UPR)] stimulates [Inflammatory response pathway]
- [Unfolded Protein Response (UPR)] -| [Autophagy]
- [Unfolded Protein Response (UPR)] stimulates SIRT1
- [Autophagy] stimulates Autophagosome
- [Autophagy] stimulates Misfolded proteins
- Misfolded proteins stimulates [Inflammatory response pathway]
- Misfolded proteins stimulates [Unfolded Protein Response (UPR)]
- Misfolded proteins stimulates [Autophagy]
- Misfolded proteins stimulates Congophilic inclusions
- SIRT1 stimulates NFKB1:NFKB2 complex
- NFKB1:NFKB2 complex stimulates MSTN
- [Proteasome degradation] stimulates Misfolded proteins
- BACE1 stimulates APP
- APP => beta-APP
- beta-APP stimulates Non-congophilic diffuse inclusions
- beta-APP stimulates fibrillar beta-APP
- beta-APP stimulates MAPT
- beta-APP stimulates Signal transduction
- beta-APP stimulates [Transcription]
- beta-APP stimulates [Mitophagy]
- beta-APP stimulates [Oxidative stress]
- beta-APP stimulates Neuromuscular junction
- fibrillar beta-APP stimulates Congophilic inclusions
- fibrillar beta-APP stimulates Signal transduction
- fibrillar beta-APP stimulates [Transcription]
- fibrillar beta-APP stimulates [Mitophagy]
- fibrillar beta-APP stimulates [Oxidative stress]
- fibrillar beta-APP stimulates Neuromuscular junction
- MAPT stimulates Paired helical filaments
- Paired helical filaments stimulates Congophilic inclusions
- PSEN1:NCSTN:PSENEN:PSEN2:Y-sectretase complex complex stimulates APP
- Environmental factor stimulates Autoimmunity
- Environmental factor stimulates [Inflammatory response pathway]
- Environmental factor -> Risk gene
- Environmental factor -> Aging
- Risk gene stimulates Autoimmunity
- Risk gene stimulates [Inflammatory response pathway]
- Risk gene -> Environmental factor
- Risk gene -> Aging
- Aging stimulates [Autophagy]
- Aging => Environmental factor
- Aging -> Risk gene
- Aging stimulates APP RNA
- APP RNA drives transcription or translation of APP

Gene products (11): BACE1, MSTN, SIRT1, PSEN1, NCSTN, MAPT, PSENEN, PSEN2, APP, NFKB1, NFKB2

Linked pathways: Proteasome degradation; Inflammatory response pathway; Mitophagy; Transcription; Unfolded Protein Response (UPR); Calcium mediated T-cell apoptosis involved in inclusion body myositis; Autophagy; Oxidative stress
Diagram labels: abnormal
Notes on components:
- Risk gene: Generalized, unknown risk genes
- Paired helical filaments: biological concept
- Congophilic inclusions: biological concept
- Autophagosome: biological concept
- Neuromuscular junction: biological concept
- Non-congophilic diffuse inclusions: biological concept
- Aging: biological process
- APP RNA: APP, amyloid beta precursor protein
- Autoimmunity: biological concept
- beta-APP: group of toxic Ab42 oligomers
- Signal transduction: biological concept
- APP: APP, amyloid beta precursor protein
- fibrillar beta-APP: group of toxic Ab42 oligomers
Literature for components:
- Congophilic inclusions: PMID 9483513
- Neuromuscular junction: PMID 10901230
References:
- Askanas V et al. (2015) Sporadic inclusion-body myositis: A degenerative muscle disease associated with aging, impaired muscle protein homeostasis and abnormal mitophagy. Biochim Biophys Acta. PMID 25241263
- Askanas V et al. (2000) Novel immunolocalization of alpha-synuclein in human muscle of inclusion-body myositis, regenerating and necrotic muscle fibers, and at neuromuscular junctions. J Neuropathol Exp Neurol. PMID 10901230
- Robertson TA et al. (1998) Age-related congophilic inclusions in the brains of apolipoprotein E-deficient mice. Neuroscience. PMID 9483513